Spermidine biosynthesis in Pseudomonas panipatensis

Class: Amine and polyamine biosynthesis. Proteins placed by automatic annotation (unreviewed entries).

Sub-pathway: spermidine from putrescine
Step 1 of 1: spermidine synthase (EC 2.5.1.16). Genes: speE (SAMN05216272_10356, A0A1G8F6S9)
  S-adenosyl 3-(methylsulfanyl)propylamine + putrescine = S-methyl-5'-thioadenosine + spermidine + H(+) [RHEA:12721]
